Target: Crisp2
Organism: Mus musculus (translated from human by orthology)
Evidence: text mining, prediction, high-throughput screens or automatic expansion of pathway diagrams; not curated as such by hand
Identifier: P16563
Protein name: Cysteine-rich secretory protein 2

Text-mined or predicted regulation:
1. Transcription factors without a cited paper, each regulates transcription of Crisp2: Cebpa, Gata2, Gata3, Tfap2c [PAZAR, DoRothEA confidence D]; Foxa1 [ARACNe-GTEx, PAZAR, DoRothEA confidence D]